C5-branched dibasic acid metabolism in Phascolarctos cinereus
Subsystem of 38626 (GEMsforTrophicLevels), a genome-scale metabolic model of Phascolarctos cinereus. It holds 8 reactions and 3 genes.

reaction | equation | compartment | EC | gene rule | PMID
HMR_8664 | (3S)-citramalyl-CoA <=> H2O + itaconyl-CoA | mitochondria | 4.2.1.56 | - | -
HMR_8662 | CoA + GTP + itaconate <=> GDP + itaconyl-CoA + Pi | mitochondria | 6.2.1.5 | (SUCLG1 and SUCLG2) or (SUCLG1 and SUCLA2) | -
HMR_8663 | ADP + itaconyl-CoA + Pi <=> ATP + CoA + itaconate | mitochondria | 6.2.1.5 | (SUCLG1 and SUCLG2) or (SUCLG1 and SUCLA2) | -
HMR_8665 | (3S)-citramalyl-CoA <=> H2O + mesaconyl-CoA | mitochondria | 4.2.1.56 | - | -
HMR_8667 | ADP + mesaconyl-CoA + Pi <=> ATP + CoA + mesaconate | mitochondria | 6.2.1.5 | (SUCLG1 and SUCLG2) or (SUCLG1 and SUCLA2) | -
HMR_8668 | CoA + GTP + mesaconate <=> GDP + mesaconyl-CoA + Pi | mitochondria | 6.2.1.5 | (SUCLG1 and SUCLG2) or (SUCLG1 and SUCLA2) | -
HMR_8669 | H2O + mesaconyl-CoA => acetyl-CoA + pyruvate | mitochondria | - | - | -
HMR_8666 | (3S)-citramalyl-CoA => acetyl-CoA + pyruvate | mitochondria | 4.1.3.25 | - | -